NAD Metabolism in Bradyrhizobium lablabi CCBAU 23086
Subsystem of EMBL GEMs Bradyrhizobium lablabi CCBAU 23086, a genome-scale metabolic model of Bradyrhizobium lablabi CCBAU 23086. It holds 4 reactions and 3 genes.
The model file names no subsystems; reactions are grouped by the subsystem or pathway that their identifiers have in BiGG, VMH, KEGG or MetaCyc, so a group may be only a fragment of its pathway.

1. Nicotinate-mononucleotide adenylyltransferase, EC 6.3.5.1
   ATP + Deamino-NAD+ + L-Glutamine + H2O => AMP + L-Glutamate + H+ + Nicotinamide adenine dinucleotide + Diphosphate  (cytosol)
   Genes: WP_057857105.1

2. Nicotinamide ribonucleotide phosphohydrolase, EC 3.1.3.5
   H2O + NMN => Phosphate + N Ribosylnicotinamide C11H15N2O5  (cytosol)
   Genes: WP_057860423.1 or WP_057861533.1

3. Nicotinate D-ribonucleotide synthase (ATP), EC 2.7.1.173
   ATP + Nicotinate D-ribonucleoside => ADP + H+ + Nicotinate D-ribonucleotide  (cytosol)
   Genes: WP_057860423.1 or WP_057861533.1

4. 5'-nucleotidase, EC 3.1.3.5
   H2O + Nicotinate D-ribonucleotide => Phosphate + Nicotinate D-ribonucleoside  (cytosol)

Genes: WP_057857105.1, WP_057860423.1, WP_057861533.1